Ectoine biosynthesis in Streptomyces niveus

Class: Amine and polyamine biosynthesis. Proteins placed by automatic annotation (unreviewed entries).

Sub-pathway: L-ectoine from L-aspartate 4-semialdehyde
Step 1 of 3: diaminobutyrate--2-oxoglutarate transaminase (EC 2.6.1.76). Genes: BBN63_27160 (A0A1U9QYI9)
  L-2,4-diaminobutanoate + 2-oxoglutarate = L-aspartate 4-semialdehyde + L-glutamate [RHEA:11160]
Step 2 of 3: diaminobutyrate acetyltransferase (EC 2.3.1.178). Genes: ectA (BBN63_27165, A0A1U9QYS8)
  L-2,4-diaminobutanoate + acetyl-CoA = (2S)-4-acetamido-2-aminobutanoate + CoA + H(+) [RHEA:16901]
Step 3 of 3: ectoine synthase (EC 4.2.1.108). Genes: ectC (BBN63_27155, A0A1U9R074)
  (2S)-4-acetamido-2-aminobutanoate = L-ectoine + H2O [RHEA:17281]
